RNA polymerase in Baekduia soli BR7-21

Genome GCF_007970665.1 (Actinomycetota); 7 of 16 orthologous groups present.

- RpoA, DNA-directed RNA polymerase, alpha subunit/40 kD subunit (COG0202): FSW04_RS23610 (WP_146922737.1, 324 aa)
- RpoB, DNA-directed RNA polymerase, beta subunit/140 kD subunit (COG0085): FSW04_RS23825 (WP_146922811.1, 1221 aa)
- RpoC, DNA-directed RNA polymerase, beta' subunit/160 kD subunit (COG0086): FSW04_RS23820 (WP_146922808.1, 1424 aa)
- RpoD, DNA-directed RNA polymerase, sigma subunit (sigma70/sigma32) (COG0568): FSW04_RS08465 (WP_228431031.1, 284 aa), FSW04_RS08870 (WP_146918398.1, 367 aa), FSW04_RS16460 (WP_146921178.1, 352 aa)
- RpoE, DNA-directed RNA polymerase specialized sigma subunit, sigma24 family (COG1595): FSW04_RS02625 (WP_146915945.1, 175 aa), FSW04_RS02850 (WP_187369193.1, 199 aa), FSW04_RS05200 (WP_146916963.1, 409 aa), FSW04_RS06245 (WP_187369292.1, 179 aa), FSW04_RS07465 (WP_146917885.1, 543 aa), FSW04_RS08065 (WP_146918101.1, 330 aa), FSW04_RS08795 (WP_146918371.1, 208 aa), FSW04_RS10445 (WP_187369396.1, 178 aa), FSW04_RS12740 (WP_187368731.1, 182 aa), FSW04_RS16700 (WP_146921271.1, 191 aa), FSW04_RS16940 (WP_146921365.1, 182 aa), FSW04_RS17610 (WP_146921578.1, 188 aa), FSW04_RS18005 (WP_146921648.1, 333 aa), FSW04_RS19560 (WP_146921916.1, 289 aa), FSW04_RS21440 (WP_146922242.1, 306 aa), FSW04_RS21560 (WP_228430630.1, 180 aa), FSW04_RS21595 (WP_187368997.1, 201 aa), FSW04_RS22065 (WP_146922352.1, 405 aa), FSW04_RS22420 (WP_228430652.1, 186 aa), FSW04_RS22430 (WP_146922420.1, 174 aa), FSW04_RS22495 (WP_146922428.1, 215 aa), FSW04_RS23480 (WP_187369052.1, 499 aa), FSW04_RS23535 (WP_146922706.1, 589 aa), FSW04_RS24060 (WP_187369067.1, 161 aa), FSW04_RS24355 (WP_228430722.1, 181 aa), FSW04_RS24670 (WP_146923110.1, 342 aa), FSW04_RS24820 (WP_187369084.1, 369 aa)
- RpoZ, DNA-directed RNA polymerase, subunit K/omega (COG1758): FSW04_RS15960 (WP_228430501.1, 57 aa)
- FliA, DNA-directed RNA polymerase specialized sigma subunit (COG1191): FSW04_RS03985 (WP_187369236.1, 272 aa), FSW04_RS08630 (WP_146918314.1, 262 aa), FSW04_RS10220 (WP_187369390.1, 111 aa), FSW04_RS10390 (WP_146918955.1, 255 aa), FSW04_RS11615 (WP_146919372.1, 256 aa), FSW04_RS11975 (WP_146919498.1, 413 aa), FSW04_RS14690 (WP_146920519.1, 260 aa), FSW04_RS22185 (WP_228430646.1, 240 aa), FSW04_RS22195 (WP_187369014.1, 259 aa), FSW04_RS25830 (WP_187369389.1, 178 aa), FSW04_RS27630 (WP_146923039.1, 121 aa)
Not found in this genome: RpoE (COG3343), RpoEps (COG5503), RpoF (COG1460), RpoN (COG1508), RPB5 (COG2012), RPB7 (COG1095), RPB9 (COG1594), RPB11 (COG1761), RPC10 (COG1996)
